# Lipid metabolism > glycerolipid metabolism > glycerolipid degradation > triacylglycerol lipase activities > diacyl-/triacylglycerol lipase activities > lipase (Patatin/SDP)

Organism: Zea mays
Source: MapMan bin assignment (MapMan store resource 537)

Genes assigned to this bin (5):
- LOC103636624 (triacylglycerol lipase SDP1)
- Zm00001d017066
- Zm00001d029136
- LOC100382466 (uncharacterized LOC100382466)
- LOC103629884 (DUF3336 superfamily - dnaJ protein pseudogene)

Identifier: 5.2.10.1.2.1
Parent bin: Lipid metabolism > glycerolipid metabolism > glycerolipid degradation > triacylglycerol lipase activities > diacyl-/triacylglycerol lipase activities
